Glycosaminoglycan biosynthesis - keratan sulfate - Lagenorhynchus albirostris (white-beaked dolphin)
KEGG pathway lalb00533
Organism: Lagenorhynchus albirostris (white-beaked dolphin) (Eukaryotes > Animals > Mammals > Artiodactyla)
Genes are placed on KEGG's reference pathway by orthology. The organism may not use every step.
Class: Metabolism > Glycan biosynthesis and metabolism

## Genes
FUT8 (132515096): glycoprotein 6-alpha-L-fucosyltransferase [K00717; EC 2.4.1.68]
B3GNT2 (132531532): N-acetyllactosaminide beta-1,3-N-acetylglucosaminyltransferase [K00741; EC 2.4.1.149]
ST3GAL1 (132508421): beta-galactoside alpha-2,3-sialyltransferase (sialyltransferase 4A) [K00780; EC 2.4.3.2, 2.4.3.4]
ST3GAL3 (132514853): N-acetyllactosaminide alpha-2,3-sialyltransferase (sialyltransferase 6) [K00781; EC 2.4.3.6]
CHST1 (132525836): keratan sulfate 6-sulfotransferase 1 [K01022; EC 2.8.2.21]
ST3GAL2 (132510118): beta-galactoside alpha-2,3-sialyltransferase (sialyltransferase 4B) [K03368; EC 2.4.3.2, 2.4.3.4]
CHST2 (132520400): carbohydrate 6-sulfotransferase 2 [K04745; EC 2.8.2.-]
CHST4 (132509734): carbohydrate 6-sulfotransferase 4 [K04746; EC 2.8.2.-]
B4GALT1 (132523714): beta-1,4-galactosyltransferase 1 [K07966; EC 2.4.1.22, 2.4.1.90, 2.4.1.38, 2.4.1.-]
B4GALT2 (132514849): beta-1,4-galactosyltransferase 2 [K07967; EC 2.4.1.22, 2.4.1.90, 2.4.1.38, 2.4.1.-]
B4GALT3 (132511592): beta-1,4-galactosyltransferase 3 [K07968; EC 2.4.1.90, 2.4.1.38, 2.4.1.-]
B4GALT4 (132521191): beta-1,4-galactosyltransferase 4 [K07969; EC 2.4.1.90, 2.4.1.275, 2.4.1.-]
B3GNT7 (132521610): beta-1,3-N-acetylglucosaminyltransferase 7 [K09664; EC 2.4.1.-]
132510213: carbohydrate 6-sulfotransferase 6 [K09671; EC 2.8.2.-]
